Organism: Malus domestica
Source: MapMan bin assignment (PLAZA 5.0)

Genes assigned to this bin (2):
- MD02G1095800
- MD03G1287600

MapMan bin: Cellular respiration > oxidative phosphorylation > NADH dehydrogenase complex > non-core modules > component NduFS5
Identifier: 2.4.1.4.4
Parent bin: Cellular respiration > oxidative phosphorylation > NADH dehydrogenase complex > non-core modules
